A KEGG organism pathway
Organism: Thiocapsa bogorovii (Prokaryotes > Bacteria > other Gammaproteobacteria > Thiocapsa)
The steps and any description are KEGG's general ones. This genome's genes are matched to them by orthology.

[Reactions]
  L-Asparaginyl-tRNA(Asn) => L-Aspartyl-tRNA(Asn). L-Asparaginyl-tRNA(Asn) + L-Glutamate + Orthophosphate + ADP <=> L-Aspartyl-tRNA(Asn) + L-Glutamine + ATP + H2O (R04212, EC 6.3.5.6). Catalysed by aspartyl-tRNA(Asn)/glutamyl-tRNA(Gln) amidotransferase subunit A: gatA (LT988_11265); aspartyl-tRNA(Asn)/glutamyl-tRNA(Gln) amidotransferase subunit B: gatB (LT988_11260); aspartyl-tRNA(Asn)/glutamyl-tRNA(Gln) amidotransferase subunit C: gatC (LT988_11270).
  Glutaminyl-tRNA => L-Glutamyl-tRNA(Gln). Glutaminyl-tRNA + L-Glutamate + Orthophosphate + ADP <=> L-Glutamyl-tRNA(Gln) + L-Glutamine + ATP + H2O (R03905, EC 6.3.5.7). Catalysed by aspartyl-tRNA(Asn)/glutamyl-tRNA(Gln) amidotransferase subunit A: gatA; aspartyl-tRNA(Asn)/glutamyl-tRNA(Gln) amidotransferase subunit B: gatB; aspartyl-tRNA(Asn)/glutamyl-tRNA(Gln) amidotransferase subunit C: gatC.
  L-Glutamate => L-Glutamyl-tRNA(Glu). tRNA(Glu) + L-Glutamate + ATP <=> L-Glutamyl-tRNA(Glu) + Diphosphate + AMP (R05578, EC 6.1.1.17). Catalysed by glutamyl-tRNA synthetase: gltX (LT988_02425).

[Other genes on the map]
  LT988_04505: tRNA-Ala [K14218]
  LT988_15335: tRNA-Ala [K14218]
  LT988_16610: tRNA-Ala [K14218]
  LT988_17710: tRNA-Ala [K14218]
  LT988_03170: tRNA-Arg [K14219]
  LT988_04565: tRNA-Arg [K14219]
  LT988_09035: tRNA-Arg [K14219]
  LT988_18170: tRNA-Arg [K14219]
  LT988_09905: tRNA-Asn [K14220]
  LT988_19010: tRNA-Asp [K14221]
  LT988_05645: tRNA-Cys [K14222]
  LT988_14150: tRNA-Gln [K14223]
  LT988_20330: tRNA-Gln [K14223]
  LT988_04480: tRNA-Glu [K14224]
  LT988_17705: tRNA-Glu [K14224]
  LT988_10675: tRNA-Gly [K14225]
  LT988_20365: tRNA-Gly [K14225]
  LT988_23000: tRNA-Gly [K14225]
  LT988_18175: tRNA-His [K14226]
  LT988_15330: tRNA-Ile [K14227]
  LT988_16615: tRNA-Ile [K14227]
  LT988_02650: tRNA-Leu [K14228]
  LT988_03905: tRNA-Leu [K14228]
  LT988_04830: tRNA-Leu [K14228]
  LT988_05785: tRNA-Leu [K14228]
  LT988_24260: tRNA-Leu [K14228]
  LT988_18180: tRNA-Lys [K14229]
  LT988_20135: tRNA-Lys [K14229]
  LT988_01805: tRNA-Met [K14230]
  LT988_03595: tRNA-Ile [K14230]
  LT988_21040: tRNA-Met [K14230]
  LT988_11275: tRNA-Phe [K14231]
  LT988_11345: tRNA-Phe [K14231]
  LT988_16565: tRNA-Pro [K14232]
  LT988_18165: tRNA-Pro [K14232]
  LT988_22580: tRNA-Pro [K14232]
  LT988_00405: tRNA-Ser [K14233]
  LT988_01215: tRNA-Ser [K14233]
  LT988_08750: tRNA-Ser [K14233]
  LT988_22390: tRNA-Ser [K14233]
  LT988_03620: tRNA-Thr [K14234]
  LT988_15580: tRNA-Thr [K14234]
  LT988_20370: tRNA-Thr [K14234]
  LT988_20380: tRNA-Trp [K14235]
  LT988_20360: tRNA-Tyr [K14236]
  LT988_01035: tRNA-Val [K14237]
  LT988_19005: tRNA-Val [K14237]
  LT988_22535: tRNA-Val [K14237]

The pathway described above: Aminoacyl-tRNA biosynthesis - Thiocapsa bogorovii
KEGG pathway tbog00970
Class: Genetic Information Processing > Translation
